Organism: Schrenkiella parvula
Source: MapMan bin assignment (PLAZA 5.0)

Genes assigned to this bin (1):
- Sp2g08560

MapMan bin: Photosynthesis > photophosphorylation > chlororespiration > NADH dehydrogenase-like (NDH) complex > subcomplex B > component PnsB5/NDH18
Identifier: 1.1.8.1.3.5
Parent bin: Photosynthesis > photophosphorylation > chlororespiration > NADH dehydrogenase-like (NDH) complex > subcomplex B
